A KEGG organism pathway
Organism: Gemmatimonas phototrophica (Prokaryotes > Bacteria > Gemmatimonadota > Gemmatimonas)
The steps and any description are KEGG's general ones. This genome's genes are matched to them by orthology.
Only part of this genome's gene assignments is listed here.

Genes
- GEMMAAP_09565: 50S ribosomal protein L13 [K02871]
- rplB (GEMMAAP_05085): large subunit ribosomal protein L2 [K02886]
- GEMMAAP_05125: 50S ribosomal protein L24 [K02895]
- rpmG (GEMMAAP_04965): large subunit ribosomal protein L33 [K02913]
- rplL (GEMMAAP_04995): large subunit ribosomal protein L7/L12 [K02935]
- GEMMAAP_09605: 30S ribosomal protein S1 [K02945]
- GEMMAAP_05115: 30S ribosomal protein S17 [K02961]
- GEMMAAP_05090: 30S ribosomal protein S19 [K02965]
- GEMMAAP_08200: 30S ribosomal protein S20 [K02968]
- GEMMAAP_09835: 30S ribosomal protein S21 [K02970]
- GEMMAAP_05025: 30S ribosomal protein S7 [K02992]
- GEMMAAP_05140: 30S ribosomal protein S8 [K02994]
- GEMMAAP_09560: 30S ribosomal protein S9 [K02996]

The pathway described above: Ribosome - Gemmatimonas phototrophica
KEGG pathway gph03010
Class: Genetic Information Processing > Translation
